One subsystem of ecModel_batch (Yeast-Species-GEMs, ec_Lachancea_fermentati_GEM), a genome-scale metabolic model of Lachancea fermentati: 197 reactions and 106 genes.

- 4-(phosphonooxy)-L-threonine + H2O -> 4-hydroxy-L-threonine + phosphate in the cytoplasm. 4-hydroxy-L-threonine synthase (EC 4.2.3.1), encoded by THR4.
- hydrogen sulfide + O-acetyl-L-serine -> acetate + H+ + L-cysteine in the cytoplasm. cysteine synthase (EC 2.5.1.47, 2.5.1.49), encoded by MET17.
- L-cysteine + O-acetyl-L-homoserine -> acetate + H+ + L-cystathionine in the cytoplasm. cystathionine gamma-synthase (EC 2.5.1.48), encoded by STR2.
- H2O + L-cystathionine -> ammonium + L-homocysteine + pyruvate in the cytoplasm. cystathionine b-lyase (EC 4.4.1.8), encoded by STR3.
- 5-methyltetrahydropteroyltri-L-glutamic acid + L-homocysteine -> L-methionine + tetrahydropteroyltri-L-glutamic acid in the cytoplasm. 5-methyltetrahydropteroyltriglutamate-homocysteine S-methyltransferase (EC 2.1.1.14), encoded by MET6.
- ATP + H2O + L-methionine + 7.21501e-10 prot_A0A1G4MGK8 -> diphosphate + phosphate + S-adenosyl-L-methionine in the cytoplasm. methionine adenosyltransferase (No1), encoded by SAM2.
- 5-methyltetrahydrofolate + L-homocysteine -> H+ + L-methionine + THF in the cytoplasm. methionine synthase (EC 2.1.1.14), encoded by MET6.
- L-serine + THF -> 5,10-methylenetetrahydrofolate + H2O + L-glycine in the cytoplasm. glycine hydroxymethyltransferase (EC 2.1.2.1), encoded by SHM2.
- 5,10-methylenetetrahydrofolate + H2O + L-glycine -> L-serine + THF in the cytoplasm. glycine hydroxymethyltransferase (reversible) (EC 2.1.2.1), encoded by SHM2.
- L-serine -> ammonium + pyruvate in the cytoplasm. L-serine deaminase (EC 4.3.1.17, 4.3.1.19), encoded by CHA1.
- ATP + bicarbonate + pyruvate + 4.6296e-06 prot_A0A1G4M9L8 -> ADP + H+ + oxaloacetate + phosphate in the cytoplasm. pyruvate carboxylase (No1), encoded by PYC2.
- L-glutamate + oxaloacetate -> pmet_r_0216_REV in the cytoplasm. aspartate transaminase (reversible) (arm), encoded by AAT2 or AAT1.
- 4.8393e-07 prot_A0A1G4MA93 + pmet_r_0216_REV -> 2-oxoglutarate + L-aspartate in the cytoplasm. aspartate transaminase (reversible) (No1), encoded by AAT2.
- 2-oxoglutarate + H+ + L-glutamine + NADH -> 2 L-glutamate + NAD in the cytoplasm. glutamate synthase (NADH2) (EC 1.4.1.14), encoded by GLT1.
- 2-oxoadipic acid + L-glutamate -> 2-oxoglutarate + L-2-aminoadipate in the cytoplasm. 2-aminoadipate transaminase (EC 2.6.1.39, 2.6.1.57, 2.6.1.7), encoded by YER152C or ARO8 or BNA3.
- 2-oxoglutarate + L-isoleucine -> (S)-3-methyl-2-oxopentanoate + L-glutamate in the cytoplasm. isoleucine transaminase (EC 2.6.1.42), encoded by BAT2.
- (S)-3-methyl-2-oxopentanoate + L-glutamate -> 2-oxoglutarate + L-isoleucine in the cytoplasm. isoleucine transaminase (reversible) (EC 2.6.1.42), encoded by BAT2.
- 2-oxoglutarate + L-leucine -> 4-methyl-2-oxopentanoate + L-glutamate in the cytoplasm. leucine transaminase (EC 2.6.1.42), encoded by BAT2.
- 4-methyl-2-oxopentanoate + L-glutamate -> 2-oxoglutarate + L-leucine in the cytoplasm. leucine transaminase (reversible) (EC 2.6.1.42), encoded by BAT2.
- 2-oxoglutarate + L-phenylalanine -> keto-phenylpyruvate + L-glutamate in the cytoplasm. phenylalanine transaminase (EC 2.6.1.39, 2.6.1.57), encoded by ARO8.
- keto-phenylpyruvate + L-glutamate -> 2-oxoglutarate + L-phenylalanine in the cytoplasm. phenylalanine transaminase (reversible) (EC 2.6.1.39, 2.6.1.57), encoded by ARO8.
- 2-oxoglutarate + L-tryptophan -> indole-3-pyruvate + L-glutamate in the cytoplasm. tryptophan transaminase (EC 2.6.1.39, 2.6.1.57), encoded by ARO8.
- ATP + L-glutamate -> ADP + L-gamma-glutamyl phosphate in the cytoplasm. glutamate 5-kinase (EC 2.7.2.11), encoded by PRO1.
- H+ + L-gamma-glutamyl phosphate + NADPH -> L-glutamic 5-semialdehyde + NADP(+) + phosphate in the cytoplasm. glutamate-5-semialdehyde dehydrogenase (EC 1.2.1.41), encoded by PRO2.
- isocitrate + NADP(+) -> 2-oxoglutarate + CO2 + NADPH in the cytoplasm. isocitrate dehydrogenase (NADP) (EC 1.1.1.42), encoded by IDP2.
- 2-oxoglutarate + L-valine -> 3-methyl-2-oxobutanoate + L-glutamate in the cytoplasm. valine transaminase (EC 2.6.1.42), encoded by BAT2.
- 3-methyl-2-oxobutanoate + acetyl-CoA + H2O -> 2-isopropylmalate + CoA + H+ in the cytoplasm. 2-isopropylmalate synthase (EC 2.3.3.13), encoded by LEU4 or LEU9.
- 2-isopropylmalate + 2.9965e-05 prot_A0A1G4MB39 -> 2-isopropylmaleic acid + H2O in the cytoplasm. 2-isopropylmalate hydratase (reversible) (No1), encoded by LEU1.
- 2-isopropylmaleic acid + H2O + 2.9965e-05 prot_A0A1G4MB39 -> 2-isopropylmalate in the cytoplasm. 2-isopropylmalate hydratase (No1), encoded by LEU1.
- 2-isopropylmaleic acid + H2O + 2.9965e-05 prot_A0A1G4MB39 -> (2R,3S)-3-isopropylmalate in the cytoplasm. 3-isopropylmalate dehydratase (reversible) (No1), encoded by LEU1.
- (2R,3S)-3-isopropylmalate + 2.9965e-05 prot_A0A1G4MB39 -> 2-isopropylmaleic acid + H2O in the cytoplasm. 3-isopropylmalate dehydratase (No1), encoded by LEU1.
- (2R,3S)-3-isopropylmalate + NAD + 3.0694e-05 prot_A0A1G4MFQ2 -> (2S)-2-isopropyl-3-oxosuccinate + H+ + NADH in the cytoplasm. 3-isopropylmalate dehydrogenase (No1), encoded by LEU2.
- (2S)-2-isopropyl-3-oxosuccinate + H+ -> 4-methyl-2-oxopentanoate + CO2 in the cytoplasm. 2-oxo-4-methyl-3-carboxypentanoate decarboxylation (EC 2.6.1.42), encoded by BAT2.
- 3-methyl-2-oxobutanoate + L-glutamate -> 2-oxoglutarate + L-valine in the cytoplasm. valine transaminase (reversible) (EC 2.6.1.42), encoded by BAT2.
- 2-oxoglutarate + L-2-aminoadipate -> 2-oxoadipic acid + L-glutamate in the cytoplasm. 2-aminoadipate transaminase (reversible) (EC 2.6.1.39, 2.6.1.57, 2.6.1.7), encoded by YER152C or ARO8 or BNA3.
- 3-(imidazol-4-yl)-2-oxopropyl dihydrogen phosphate + L-glutamate -> 2-oxoglutarate + L-histidinol phosphate in the cytoplasm. histidinol-phosphate transaminase (EC 2.6.1.9), encoded by HIS5.
- 2-oxoglutarate + CO2 + NADPH -> isocitrate + NADP(+) in the cytoplasm. isocitrate dehydrogenase (NADP) (reversible) (EC 1.1.1.42), encoded by IDP2.
- isocitrate -> cis-aconitate + H2O in the cytoplasm. cis-aconitate(3-) to isocitrate (reversible) (EC 4.2.1.3), encoded by ACO1.
- cis-aconitate + H2O -> isocitrate in the cytoplasm. cis-aconitate(3-) to isocitrate (EC 4.2.1.3), encoded by ACO1.
- cis-aconitate + H2O -> citrate in the cytoplasm. citrate to cis-aconitate(3-), cytoplasmic (reversible) (EC 4.2.1.3), encoded by ACO1.
- citrate -> cis-aconitate + H2O in the cytoplasm. citrate to cis-aconitate(3-), cytoplasmic (EC 4.2.1.3), encoded by ACO1.
- 2-oxoglutarate + L-tyrosine -> 3-(4-hydroxyphenyl)pyruvate + L-glutamate in the cytoplasm. tyrosine transaminase (reversible) (EC 2.6.1.39, 2.6.1.57), encoded by ARO8.
- 3-(4-hydroxyphenyl)pyruvate + L-glutamate -> 2-oxoglutarate + L-tyrosine in the cytoplasm. tyrosine transaminase (EC 2.6.1.39, 2.6.1.57), encoded by ARO8.
- 2-oxoglutarate + L-aspartate -> pmet_r_0216 in the cytoplasm. aspartate transaminase (arm), encoded by AAT2 or AAT1.
- pmet_r_0216 + 8.6266e-07 prot_A0A1G4MA93 -> L-glutamate + oxaloacetate in the cytoplasm. aspartate transaminase (No1), encoded by AAT2.
- H+ + L-allysine + L-glutamate + NADPH -> H2O + L-saccharopine + NADP(+) in the cytoplasm. saccharopine dehydrogenase (NADP, L-glutamate forming) (EC 1.5.1.10), encoded by LYS9.
- H2O + L-saccharopine + NAD + 1.4775e-05 prot_A0A1G4MAH1 -> 2-oxoglutarate + H+ + L-lysine + NADH in the cytoplasm. saccharopine dehydrogenase (NAD, L-lysine forming) (No1), encoded by LYS1.
- 2-oxoglutarate + erythro-4-hydroxy-L-glutamic acid + 8.6266e-07 prot_A0A1G4MA93 -> 4-hydroxy-2-oxoglutarate + L-glutamate in the cytoplasm. L-erythro-4-hydroxyglutamate:2-oxoglutarate aminotransferase (No1), encoded by AAT2.
- ammonium + ATP + L-glutamate + 5.2709e-06 prot_A0A1G4M8Q1 -> ADP + H+ + L-glutamine + phosphate in the cytoplasm. glutamine synthetase (No1), encoded by GLN1.
- chorismate + L-glutamine -> anthranilate + H+ + L-glutamate + pyruvate in the cytoplasm. anthranilate synthase (EC 4.1.3.27), encoded by TRP2 and TRP3.
- anthranilate + PRPP -> diphosphate + N-(5-phospho-beta-D-ribosyl)anthranilate in the cytoplasm. anthranilate phosphoribosyltransferase (EC 2.4.2.18), encoded by TRP4.
- N-(5-phospho-beta-D-ribosyl)anthranilate -> 1-(2-carboxyphenylamino)-1-deoxy-D-ribulose 5-phosphate in the cytoplasm. phosphoribosylanthranilate isomerase (EC 5.3.1.24), encoded by TRP1.
- 1-(2-carboxyphenylamino)-1-deoxy-D-ribulose 5-phosphate + H+ -> 1-C-(indol-3-yl)glycerol 3-phosphate + CO2 + H2O in the cytoplasm. indole-3-glycerol-phosphate synthase (EC 4.1.1.48, 4.1.3.27), encoded by TRP3.
- 1-C-(indol-3-yl)glycerol 3-phosphate + L-serine + 0.012456 prot_A0A1G4MB32 -> glyceraldehyde 3-phosphate + H2O + L-tryptophan in the cytoplasm. tryptophan synthase (indoleglycerol phosphate) (No1), encoded by TRP5.
- glyceraldehyde 3-phosphate + NAD + phosphate + 9.5785e-06 prot_A0A1G4MA13 -> 1,3-bisphospho-D-glycerate + H+ + NADH in the cytoplasm. glyceraldehyde-3-phosphate dehydrogenase (No1), no gene assigned.
- 1,3-bisphospho-D-glycerate + 5.2411e-07 prot_A0A1G4M6U4 -> 2,3-bisphospho-D-glyceric acid + H+ in the cytoplasm. diphosphoglyceromutase (No1), encoded by GPM1.
- 2,3-bisphospho-D-glyceric acid + H+ + 5.2411e-07 prot_A0A1G4M6U4 -> 1,3-bisphospho-D-glycerate in the cytoplasm. diphosphoglyceromutase (reversible) (No1), encoded by GPM1.
- 1,3-bisphospho-D-glycerate + ADP + 2.8842e-07 prot_A0A1G4MFW4 -> 3-phosphonato-D-glycerate(3-) + ATP in the cytoplasm. phosphoglycerate kinase (No1), encoded by PGK1.
- 3-phosphonato-D-glycerate(3-) + NAD + 8.9318e-07 prot_A0A1G4M7Z7 -> 3-phospho-hydroxypyruvate + H+ + NADH in the cytoplasm. phosphoglycerate dehydrogenase (No1), encoded by SER33.
- 3-phospho-hydroxypyruvate + L-glutamate + 0.00011156 prot_A0A1G4MA57 -> 2-oxoglutarate + 3-phospho-serine in the cytoplasm. phosphoserine transaminase (No1), encoded by SER1.
- 3-phospho-serine + H2O -> L-serine + phosphate in the cytoplasm. phosphoserine phosphatase (L-serine) (EC 3.1.3.3), encoded by SER2.
- L-homocysteine + L-serine + 1.292e-05 prot_A0A1G4MB10 -> H2O + L-cystathionine in the cytoplasm. cystathionine beta-synthase (No1), encoded by CYS4.
- H2O + L-cystathionine -> 2-oxobutanoate + ammonium + L-cysteine in the cytoplasm. cystathionine g-lyase (EC 4.4.1.1), encoded by CYS3.
- L-cysteine + O-succinyl-L-homoserine -> H+ + L-cystathionine + succinate in the cytoplasm. O-succinylhomoserine lyase (L-cysteine) (EC 4.4.1.1), encoded by YLL058W or YML082W or CYS3.
- H+ + L-cystathionine + succinate -> L-cysteine + O-succinyl-L-homoserine in the cytoplasm. O-succinylhomoserine lyase (L-cysteine) (reversible) (EC 4.4.1.1), encoded by YLL058W or YML082W or CYS3.
- 3-phosphonato-D-glycerate(3-) -> pmet_r_0893 in the cytoplasm. phosphoglycerate mutase (arm), encoded by YOR283W or GPM1.
- pmet_r_0893 + 5.2411e-07 prot_A0A1G4MDH0 -> 2-phospho-D-glyceric acid in the cytoplasm. phosphoglycerate mutase (No1), encoded by YOR283W.
- 2-phospho-D-glyceric acid -> H2O + phosphoenolpyruvate in the cytoplasm. enolase (EC 4.2.1.11), encoded by ERR2 or ENO1 or ENO2 or ERR3 or ERR1.
- H2O + phosphoenolpyruvate -> 2-phospho-D-glyceric acid in the cytoplasm. enolase (reversible) (EC 4.2.1.11), encoded by ERR2 or ENO1 or ENO2 or ERR3 or ERR1.
- 2-phospho-D-glyceric acid -> pmet_r_0893_REV in the cytoplasm. phosphoglycerate mutase (reversible) (arm), encoded by YOR283W or GPM1.
- 5.2411e-07 prot_A0A1G4MDH0 + pmet_r_0893_REV -> 3-phosphonato-D-glycerate(3-) in the cytoplasm. phosphoglycerate mutase (reversible) (No1), encoded by YOR283W.
- 3-phosphonato-D-glycerate(3-) + ATP + 7.8468e-07 prot_A0A1G4MFW4 -> 1,3-bisphospho-D-glycerate + ADP in the cytoplasm. phosphoglycerate kinase (reversible) (No1), encoded by PGK1.
- 1,3-bisphospho-D-glycerate + H+ + NADH + 3.7742e-06 prot_A0A1G4MA13 -> glyceraldehyde 3-phosphate + NAD + phosphate in the cytoplasm. glyceraldehyde-3-phosphate dehydrogenase (reversible) (No1), no gene assigned.
- glyceraldehyde 3-phosphate + sedoheptulose 7-phosphate + 2.1368e-05 prot_A0A1G4M852 -> D-erythrose 4-phosphate + D-fructose 6-phosphate in the cytoplasm. transaldolase (No1), encoded by TAL1.
- D-erythrose 4-phosphate + H2O + phosphoenolpyruvate + 2.2769e-06 prot_A0A1G4MD64 -> 7-phospho-2-dehydro-3-deoxy-D-arabino-heptonic acid + phosphate in the cytoplasm. 3-deoxy-D-arabino-heptulosonate 7-phosphate synthetase (No1), encoded by ARO3.
- 7-phospho-2-dehydro-3-deoxy-D-arabino-heptonic acid + 8.9606e-07 prot_A0A1G4MK84 -> 3-dehydroquinate + phosphate in the cytoplasm. 3-dehydroquinate synthase (No1), encoded by ARO1.
- 3-dehydroquinate + 8.9606e-07 prot_A0A1G4MK84 -> 3-dehydroshikimate + H2O in the cytoplasm. 3-dehydroquinate dehydratase (No1), encoded by ARO1.
- 3-dehydroshikimate + H+ + NADPH + 2.898e-06 prot_A0A1G4MK84 -> NADP(+) + shikimate in the cytoplasm. shikimate dehydrogenase (No1), encoded by ARO1.
- ATP + shikimate + 4.6296e-06 prot_A0A1G4MK84 -> 3-phosphoshikimic acid + ADP + H+ in the cytoplasm. shikimate kinase (No1), encoded by ARO1.
- 3-phosphoshikimic acid + phosphoenolpyruvate + 8.2672e-06 prot_A0A1G4MK84 -> 5-O-(1-carboxyvinyl)-3-phosphoshikimic acid + phosphate in the cytoplasm. 3-phosphoshikimate 1-carboxyvinyltransferase (No1), encoded by ARO1.
- 5-O-(1-carboxyvinyl)-3-phosphoshikimic acid + 0.00031928 prot_A0A1G4MDL7 -> chorismate + phosphate in the cytoplasm. chorismate synthase (No1), encoded by ARO2.
- chorismate + 7.6947e-07 prot_A0A1G4MBR5 -> prephenate in the cytoplasm. chorismate mutase (No1), encoded by ARO7.
- H+ + prephenate -> CO2 + H2O + keto-phenylpyruvate in the cytoplasm. prephenate dehydratase (EC 4.2.1.51), encoded by PHA2.
- D-erythrose 4-phosphate + D-xylulose 5-phosphate + 2.851e-06 prot_A0A1G4MBK6 -> D-fructose 6-phosphate + glyceraldehyde 3-phosphate in the cytoplasm. transketolase 2 (No1), encoded by TKL2.
- ATP + D-fructose 6-phosphate + 7.7809e-07 prot_A0A1G4M956 -> ADP + D-fructose 1,6-bisphosphate + H+ in the cytoplasm. phosphofructokinase (No1), encoded by PFK1.
- D-fructose 1,6-bisphosphate + 6.0386e-06 prot_A0A1G4MFG0 -> dihydroxyacetone phosphate + glyceraldehyde 3-phosphate in the cytoplasm. fructose-bisphosphate aldolase (No1), encoded by FBA1.
- dihydroxyacetone phosphate + 5.5556e-07 prot_A0A1G4MCS9 -> glyceraldehyde 3-phosphate in the cytoplasm. triose-phosphate isomerase (No1), encoded by TPI1.
- dihydroxyacetone phosphate + glyceraldehyde 3-phosphate + 0.13889 prot_A0A1G4MFG0 -> D-fructose 1,6-bisphosphate in the cytoplasm. fructose-bisphosphate aldolase (reversible) (No1), encoded by FBA1.
- glyceraldehyde 3-phosphate + sedoheptulose 7-phosphate + 2.851e-06 prot_A0A1G4MBK6 -> D-xylulose 5-phosphate + ribose-5-phosphate in the cytoplasm. transketolase 1 (reversible) (No1), encoded by TKL2.
- D-xylulose 5-phosphate + ribose-5-phosphate + 2.851e-06 prot_A0A1G4MBK6 -> glyceraldehyde 3-phosphate + sedoheptulose 7-phosphate in the cytoplasm. transketolase 1 (No1), encoded by TKL2.
- D-fructose 6-phosphate + glyceraldehyde 3-phosphate + 2.851e-06 prot_A0A1G4MBK6 -> D-erythrose 4-phosphate + D-xylulose 5-phosphate in the cytoplasm. transketolase 2 (reversible) (No1), encoded by TKL2.
- D-erythrose 4-phosphate + dihydroxyacetone phosphate + 0.13889 prot_A0A1G4MFG0 -> sedoheptulose 1,7-bisphosphate in the cytoplasm. sedoheptulose 1,7-bisphosphate D-glyceraldehyde-3-phosphate-lyase (reversible) (No1), encoded by FBA1.
- sedoheptulose 1,7-bisphosphate -> phosphate + sedoheptulose 7-phosphate in the cytoplasm. sedoheptulose bisphosphatase (EC 3.1.3.37), encoded by SHB17.
- ATP + sedoheptulose 7-phosphate + 7.7809e-07 prot_A0A1G4M956 -> ADP + H+ + sedoheptulose 1,7-bisphosphate in the cytoplasm. phosphofructokinase (s7p) (No1), encoded by PFK1.
- sedoheptulose 1,7-bisphosphate + 0.092593 prot_A0A1G4MFG0 -> D-erythrose 4-phosphate + dihydroxyacetone phosphate in the cytoplasm. sedoheptulose 1,7-bisphosphate D-glyceraldehyde-3-phosphate-lyase (No1), encoded by FBA1.
- D-erythrose 4-phosphate + D-fructose 6-phosphate + 1.213e-05 prot_A0A1G4M852 -> glyceraldehyde 3-phosphate + sedoheptulose 7-phosphate in the cytoplasm. transaldolase (reversible) (No1), encoded by TAL1.
- glyceraldehyde 3-phosphate + 1.6633e-08 prot_A0A1G4MCS9 -> dihydroxyacetone phosphate in the cytoplasm. triose-phosphate isomerase (reversible) (No1), encoded by TPI1.
- D-glyceraldehyde + dihydroxyacetone phosphate + 0.13889 prot_A0A1G4MFG0 -> D-fructose 1-phosphate in the cytoplasm. D-fructose 1-phosphate D-glyceraldehyde-3-phosphate-lyase (reversible) (No1), encoded by FBA1.
- D-fructose 1-phosphate + 4.5687e-05 prot_A0A1G4MFG0 -> D-glyceraldehyde + dihydroxyacetone phosphate in the cytoplasm. D-fructose 1-phosphate D-glyceraldehyde-3-phosphate-lyase (No1), encoded by FBA1.
- D-xylulose 5-phosphate + 2.1368e-07 prot_A0A1G4MHJ5 -> D-ribulose 5-phosphate in the cytoplasm. ribulose 5-phosphate 3-epimerase (reversible) (No1), encoded by RPE1.
- D-ribulose 5-phosphate -> ribose-5-phosphate in the cytoplasm. ribose-5-phosphate isomerase (EC 5.3.1.6), encoded by RKI1.
- ATP + ribose-5-phosphate -> AMP + H+ + PRPP in the cytoplasm. phosphoribosylpyrophosphate synthetase (EC 2.7.6.1), encoded by (PRS1 and PRS2) or (PRS1 and PRS3) or (PRS1 and PRS4) or (PRS2 and PRS5) or (PRS4 and PRS5).
- ATP + PRPP -> 5-phosphoribosyl-ATP + diphosphate in the cytoplasm. ATP phosphoribosyltransferase (EC 2.4.2.17), encoded by HIS1.
- 5-phosphoribosyl-ATP + H2O + 7.9365e-06 prot_A0A1G4MGL5 -> 1-(5-phosphoribosyl)-5'-AMP + diphosphate + H+ in the cytoplasm. phosphoribosyl-ATP pyrophosphatase (No1), encoded by HIS4.
- 1-(5-phosphoribosyl)-5'-AMP + H2O + 7.9365e-06 prot_A0A1G4MGL5 -> 1-(5-phospho-D-ribosyl)-5-[(5-phospho-D-ribosylamino)methylideneamino]imidazole-4-carboxamide in the cytoplasm. phosphoribosyl-AMP cyclohydrolase (No1), encoded by HIS4.
- 1-(5-phospho-D-ribosyl)-5-[(5-phospho-D-ribosylamino)methylideneamino]imidazole-4-carboxamide + 8.6806e-06 prot_A0A1G4MBH4 -> 5-[(5-phospho-1-deoxy-D-ribulos-1-ylamino)methylideneamino]-1-(5-phospho-D-ribosyl)imidazole-4-carboxamide in the cytoplasm. 1-(5-phosphoribosyl)-5-[(5-phosphoribosylamino)methylideneamino)imidazole-4-carboxamide isomerase (No1), encoded by HIS6.
- 5-[(5-phospho-1-deoxy-D-ribulos-1-ylamino)methylideneamino]-1-(5-phospho-D-ribosyl)imidazole-4-carboxamide + L-glutamine + 4.4452e-08 prot_A0A1G4M9K9 -> AICAR + D-erythro-1-(imidazol-4-yl)glycerol 3-phosphate + H+ + L-glutamate in the cytoplasm. Imidazole-glycerol-3-phosphate synthase (No1), encoded by HIS7.
- D-erythro-1-(imidazol-4-yl)glycerol 3-phosphate + 2.7778e-07 prot_A0A1G4MI72 -> 3-(imidazol-4-yl)-2-oxopropyl dihydrogen phosphate + H2O in the cytoplasm. imidazoleglycerol-phosphate dehydratase (No1), encoded by HIS3.
- ribose-5-phosphate -> D-ribulose 5-phosphate in the cytoplasm. ribose-5-phosphate isomerase (reversible) (EC 5.3.1.6), encoded by RKI1.
- D-ribulose 5-phosphate + 2.1368e-07 prot_A0A1G4MHJ5 -> D-xylulose 5-phosphate in the cytoplasm. ribulose 5-phosphate 3-epimerase (No1), encoded by RPE1.
- 5.2411e-07 prot_A0A1G4M6U4 + pmet_r_0893_REV -> 3-phosphonato-D-glycerate(3-) in the cytoplasm. phosphoglycerate mutase (reversible) (No2), encoded by GPM1.
- ADP + H+ + phosphoenolpyruvate + 1.1973e-06 prot_A0A1G4MCB7 -> ATP + pyruvate in the cytoplasm. pyruvate kinase (No1), encoded by PYK2.
- 5.2411e-07 prot_A0A1G4M6U4 + pmet_r_0893 -> 2-phospho-D-glyceric acid in the cytoplasm. phosphoglycerate mutase (No2), encoded by GPM1.
- pmet_r_0216 + 8.6266e-07 prot_A0A1G4MEY4 -> L-glutamate + oxaloacetate in the cytoplasm. aspartate transaminase (No2), encoded by AAT1.
- H2O + L-histidinol phosphate + 1.298e-07 prot_A0A1G4MFC2 -> L-histidinol + phosphate in the cytoplasm. histidinol-phosphatase (No1), encoded by HIS2.
- H2O + L-histidinol + 2 NAD + 7.9365e-06 prot_A0A1G4MGL5 -> 3 H+ + L-histidine + 2 NADH in the cytoplasm. histidinol dehydrogenase (No1), encoded by HIS4.
- ATP + L-aspartate + L-citrulline -> (N(omega)-L-arginino)succinic acid + AMP + diphosphate + H+ in the cytoplasm. argininosuccinate synthase (EC 6.3.4.5), encoded by ARG1.
- (N(omega)-L-arginino)succinic acid -> fumarate + L-arginine in the cytoplasm. argininosuccinate lyase (EC 4.3.2.1), encoded by ARG4.
- fumarate + L-arginine -> (N(omega)-L-arginino)succinic acid in the cytoplasm. argininosuccinate lyase (reversible) (EC 4.3.2.1), encoded by ARG4.
- (N(omega)-L-arginino)succinic acid + AMP + diphosphate + H+ -> ATP + L-aspartate + L-citrulline in the cytoplasm. argininosuccinate synthase (reversible) (EC 6.3.4.5), encoded by ARG1.
- ATP + L-aspartate + 1.2237e-06 prot_A0A1G4M847 -> 4-phospho-L-aspartate + ADP in the cytoplasm. aspartate kinase (No1), encoded by HOM3.
- 4-phospho-L-aspartate + H+ + NADPH -> L-aspartate 4-semialdehyde + NADP(+) + phosphate in the cytoplasm. aspartate-semialdehyde dehydrogenase (EC 1.2.1.11), encoded by HOM2.
- H+ + L-aspartate 4-semialdehyde + NADH -> L-homoserine + NAD in the cytoplasm. homoserine dehydrogenase (NADH) (EC 1.1.1.3), encoded by HOM6.
- ATP + L-homoserine -> ADP + H+ + O-phospho-L-homoserine in the cytoplasm. homoserine kinase (EC 2.7.1.39), encoded by THR1.
- H2O + O-phospho-L-homoserine -> L-threonine + phosphate in the cytoplasm. threonine synthase (EC 4.2.3.1), encoded by THR4.
- L-threonine -> 2-oxobutanoate + ammonium in the cytoplasm. L-threonine deaminase (EC 4.3.1.17, 4.3.1.19), encoded by CHA1.
- L-threonine -> acetaldehyde + L-glycine in the cytoplasm. threonine aldolase (EC 4.1.2.48), encoded by GLY1.
- H+ + L-aspartate 4-semialdehyde + NADPH -> L-homoserine + NADP(+) in the cytoplasm. homoserine dehydrogenase (NADP) (EC 1.1.1.3), encoded by HOM6.
- H2O + L-arginine + 0.0010288 prot_A0A1G4M6J0 -> ornithine + urea in the cytoplasm. arginase (No1), encoded by CAR1.
- carbamoyl phosphate + ornithine -> H+ + L-citrulline + phosphate in the cytoplasm. ornithine carbamoyltransferase (EC 2.1.3.3), encoded by ARG3.
- 4.8393e-07 prot_A0A1G4MEY4 + pmet_r_0216_REV -> 2-oxoglutarate + L-aspartate in the cytoplasm. aspartate transaminase (reversible) (No2), encoded by AAT1.
- 2-oxoglutarate + acetyl-CoA + H2O -> CoA + H+ + homocitrate in the nucleus. homocitrate synthase (EC 2.3.3.14), encoded by LYS21 or LYS20.
- isocitrate + NADP(+) -> 2-oxoglutarate + CO2 + NADPH in the peroxisome. isocitrate dehydrogenase (NADP+), peroxisomal (EC 1.1.1.42), encoded by IDP3.
- 2-oxoglutarate [peroxisome] + L-aspartate [peroxisome] + 8.6266e-07 prot_A0A1G4MA93 [cytoplasm] -> L-glutamate [peroxisome] + oxaloacetate [peroxisome]. aspartate transaminase (No1), encoded by AAT2.
- 3-(4-hydroxyphenyl)pyruvate [peroxisome] + L-glutamate [peroxisome] + 4.1459e-07 prot_A0A1G4MA93 [cytoplasm] -> 2-oxoglutarate [peroxisome] + L-tyrosine [peroxisome]. tyrosine transaminase (No1), encoded by AAT2.
- 2-oxoglutarate [peroxisome] + erythro-4-hydroxy-L-glutamic acid [peroxisome] + 8.6266e-07 prot_A0A1G4MA93 [cytoplasm] -> 4-hydroxy-2-oxoglutarate [peroxisome] + L-glutamate [peroxisome]. L-erythro-4-hydroxyglutamate:2-oxoglutarate aminotransferase (No1), encoded by AAT2.
- L-glutamate [peroxisome] + oxaloacetate [peroxisome] + 4.8393e-07 prot_A0A1G4MA93 [cytoplasm] -> 2-oxoglutarate [peroxisome] + L-aspartate [peroxisome]. aspartate transaminase (reversible) (No1), encoded by AAT2.
- acetyl-CoA + H2O + oxaloacetate -> citrate + CoA + H+ in the peroxisome. citrate synthase, peroxisomal (EC 2.3.3.16), encoded by CIT2.
- L-allothreonine -> acetaldehyde + L-glycine in the cytoplasm. L-allo-threonine aldolase (EC 4.1.2.48), encoded by GLY1.
- methanethiol + O-acetyl-L-homoserine -> acetate + H+ + L-methionine in the cytoplasm. O-acetylhomoserine (thiol)-lyase (EC 2.5.1.47, 2.5.1.49), encoded by MET17.
- hydrogen sulfide + O-acetyl-L-homoserine -> acetate + H+ + L-homocysteine in the cytoplasm. O-acetylhomoserine (thiol)-lyase (EC 2.5.1.47, 2.5.1.49), encoded by MET17.
- D-erythrose 4-phosphate [mitochondrion] + H2O [mitochondrion] + phosphoenolpyruvate [mitochondrion] + 2.2769e-06 prot_A0A1G4MD64 [cytoplasm] -> 7-phospho-2-dehydro-3-deoxy-D-arabino-heptonic acid [mitochondrion] + phosphate [mitochondrion]. 2-deoxy-D-arabino-heptulosonate 7-phosphate synthetase (No1), encoded by ARO3.
- (2S)-2-isopropyl-3-oxosuccinate [mitochondrion] + H+ [mitochondrion] + 2.2474e-07 prot_A0A1G4M691 [cytoplasm] -> 4-methyl-2-oxopentanoate [mitochondrion] + CO2 [mitochondrion]. 2-oxo-4-methyl-3-carboxypentanoate decarboxylation (No1), encoded by BAT1.
- 4-methyl-2-oxopentanoate [mitochondrion] + L-glutamate [mitochondrion] + 2.584e-07 prot_A0A1G4M691 [cytoplasm] -> 2-oxoglutarate [mitochondrion] + L-leucine [mitochondrion]. leucine transaminase (reversible) (No1), encoded by BAT1.
- 2-oxoglutarate + L-alanine -> L-glutamate + pyruvate in the mitochondrion. L-alanine transaminase (EC 2.6.1.2), encoded by ALT1.
- 2-acetamido-5-oxopentanoate + L-glutamate -> 2-oxoglutarate + N(2)-acetyl-L-ornithine in the mitochondrion. acteylornithine transaminase (EC 2.6.1.11), encoded by ARG8.
- 2-oxoglutarate + acetyl-CoA + H2O -> CoA + H+ + homocitrate in the mitochondrion. homocitrate synthase (EC 2.3.3.14), encoded by LYS21 or LYS20.
- homocitrate [mitochondrion] + 0.00011111 prot_A0A1G4MJS0 [cytoplasm] -> but-1-ene-1,2,4-tricarboxylic acid [mitochondrion] + H2O [mitochondrion]. 2-methylcitrate dehydratase (No1), encoded by LYS4.
- but-1-ene-1,2,4-tricarboxylic acid + H2O -> pmet_r_0542 in the mitochondrion. homoacontinate hydratase (arm), encoded by ACO2 or LYS4.
- pmet_r_0542 [mitochondrion] + 0.00037037 prot_A0A1G4MGT4 [cytoplasm] -> homoisocitrate [mitochondrion]. homoacontinate hydratase (No1), encoded by ACO2.
- homoisocitrate + NAD -> 2-oxoadipic acid + CO2 + H+ + NADH in the mitochondrion. homoisocitrate dehydrogenase (EC 1.1.1.87), encoded by LYS12.
- homoisocitrate -> pmet_r_0542_REV in the mitochondrion. homoacontinate hydratase (reversible) (arm), encoded by ACO2 or LYS4.
- 1.382e-10 prot_A0A1G4MGT4 [cytoplasm] + pmet_r_0542_REV [mitochondrion] -> but-1-ene-1,2,4-tricarboxylic acid [mitochondrion] + H2O [mitochondrion]. homoacontinate hydratase (reversible) (No1), encoded by ACO2.
- but-1-ene-1,2,4-tricarboxylic acid [mitochondrion] + H2O [mitochondrion] + 0.00011111 prot_A0A1G4MJS0 [cytoplasm] -> homocitrate [mitochondrion]. 2-methylcitrate dehydratase (reversible) (No1), encoded by LYS4.
- 0.00011111 prot_A0A1G4MJS0 [cytoplasm] + pmet_r_0542_REV [mitochondrion] -> but-1-ene-1,2,4-tricarboxylic acid [mitochondrion] + H2O [mitochondrion]. homoacontinate hydratase (reversible) (No2), encoded by LYS4.
- 0.00011111 prot_A0A1G4MJS0 [cytoplasm] + pmet_r_0542 [mitochondrion] -> homoisocitrate [mitochondrion]. homoacontinate hydratase (No2), encoded by LYS4.
- 2-oxoglutarate [mitochondrion] + L-isoleucine [mitochondrion] + 2.584e-07 prot_A0A1G4M691 [cytoplasm] -> (S)-3-methyl-2-oxopentanoate [mitochondrion] + L-glutamate [mitochondrion]. isoleucine transaminase (No1), encoded by BAT1.
- (S)-3-methyl-2-oxopentanoate [mitochondrion] + L-glutamate [mitochondrion] + 2.584e-07 prot_A0A1G4M691 [cytoplasm] -> 2-oxoglutarate [mitochondrion] + L-isoleucine [mitochondrion]. isoleucine transaminase (reversible) (No1), encoded by BAT1.
- 2-oxoglutarate [mitochondrion] + erythro-4-hydroxy-L-glutamic acid [mitochondrion] + 8.6266e-07 prot_A0A1G4MEY4 [cytoplasm] -> 4-hydroxy-2-oxoglutarate [mitochondrion] + L-glutamate [mitochondrion]. L-erythro-4-hydroxyglutamate:2-oxoglutarate aminotransferase (No1), encoded by AAT1.
- L-glutamate + pyruvate -> 2-oxoglutarate + L-alanine in the mitochondrion. L-alanine transaminase (reversible) (EC 2.6.1.2), encoded by ALT1.
- 2-oxoglutarate [mitochondrion] + L-leucine [mitochondrion] + 3.0933e-07 prot_A0A1G4M691 [cytoplasm] -> 4-methyl-2-oxopentanoate [mitochondrion] + L-glutamate [mitochondrion]. leucine transaminase (No1), encoded by BAT1.
- L-glutamate [mitochondrion] + oxaloacetate [mitochondrion] + 4.8393e-07 prot_A0A1G4MEY4 [cytoplasm] -> 2-oxoglutarate [mitochondrion] + L-aspartate [mitochondrion]. aspartate transaminase (No1), encoded by AAT1.
- 2-oxoglutarate [mitochondrion] + L-valine [mitochondrion] + 2.2474e-07 prot_A0A1G4M691 [cytoplasm] -> 3-methyl-2-oxobutanoate [mitochondrion] + L-glutamate [mitochondrion]. valine transaminase, mitochondiral (No1), encoded by BAT1.
- 3-methyl-2-oxobutanoate + acetyl-CoA + H2O -> 2-isopropylmalate + CoA + H+ in the mitochondrion. 2-isopropylmalate synthase (EC 2.3.3.13), encoded by LEU4.
- 3-methyl-2-oxobutanoate [mitochondrion] + L-glutamate [mitochondrion] + 2.584e-07 prot_A0A1G4M691 [cytoplasm] -> 2-oxoglutarate [mitochondrion] + L-valine [mitochondrion]. valine transaminase, mitochondiral (reversible) (No1), encoded by BAT1.
- acetyl-CoA + L-glutamate -> pmet_r_0761 in the mitochondrion. N-acteylglutamate synthase (arm), encoded by ARG2 or ARG7.
- pmet_r_0761 [mitochondrion] + 0.0012626 prot_A0A1G4MKN6 [cytoplasm] -> CoA [mitochondrion] + H+ [mitochondrion] + N-acetyl-L-glutamate [mitochondrion]. N-acteylglutamate synthase (No1), encoded by ARG2.
- ATP + N-acetyl-L-glutamate -> ADP + N-acetyl-L-gamma-glutamyl phosphate in the mitochondrion. acetylglutamate kinase (EC 1.2.1.38, 2.7.2.8), encoded by ARG5,6.
- H+ + N-acetyl-L-gamma-glutamyl phosphate + NADPH -> 2-acetamido-5-oxopentanoate + NADP(+) + phosphate in the mitochondrion. N-acetyl-g-glutamyl-phosphate reductase (EC 1.2.1.38, 2.7.2.8), encoded by ARG5,6.
- isocitrate [mitochondrion] + NADP(+) [mitochondrion] + 4.7646e-06 prot_A0A1G4MFD3 [cytoplasm] -> 2-oxoglutarate [mitochondrion] + CO2 [mitochondrion] + NADPH [mitochondrion]. isocitrate dehydrogenase (No1), encoded by IDP1.
- CoA + H+ + N-acetyl-L-glutamate -> pmet_r_0761_REV in the mitochondrion. N-acteylglutamate synthase (reversible) (arm), encoded by ARG2 or ARG7.
- 0.00035613 prot_A0A1G4MKN6 [cytoplasm] + pmet_r_0761_REV [mitochondrion] -> acetyl-CoA [mitochondrion] + L-glutamate [mitochondrion]. N-acteylglutamate synthase (reversible) (No1), encoded by ARG2.
- acetyl-CoA + H2O + oxaloacetate -> citrate + CoA + H+ in the mitochondrion. citrate synthase (EC 2.3.3.1), encoded by CIT1.
- citrate -> cis-aconitate + H2O in the mitochondrion. citrate to cis-aconitate(3-) (EC 4.2.1.3), encoded by ACO1.
- cis-aconitate + H2O -> isocitrate in the mitochondrion. cis-aconitate(3-) to isocitrate (EC 4.2.1.3), encoded by ACO1.
- isocitrate + NAD -> 2-oxoglutarate + CO2 + NADH in the mitochondrion. isocitrate dehydrogenase (NAD+) (EC 1.1.1.41), encoded by IDH1 and IDH2.
- isocitrate -> cis-aconitate + H2O in the mitochondrion. cis-aconitate(3-) to isocitrate (reversible) (EC 4.2.1.3), encoded by ACO1.
- cis-aconitate + H2O -> citrate in the mitochondrion. citrate to cis-aconitate(3-) (reversible) (EC 4.2.1.3), encoded by ACO1.
- L-glutamate [mitochondrion] + N(2)-acetyl-L-ornithine [mitochondrion] + 0.0012626 prot_A0A1G4MJ36 [cytoplasm] -> N-acetyl-L-glutamate [mitochondrion] + ornithine [mitochondrion]. ornithine transacetylase (No1), encoded by ARG7.
- 0.00035613 prot_A0A1G4MJ36 [cytoplasm] + pmet_r_0761_REV [mitochondrion] -> acetyl-CoA [mitochondrion] + L-glutamate [mitochondrion]. N-acteylglutamate synthase (reversible) (No2), encoded by ARG7.
- pmet_r_0761 [mitochondrion] + 0.0012626 prot_A0A1G4MJ36 [cytoplasm] -> CoA [mitochondrion] + H+ [mitochondrion] + N-acetyl-L-glutamate [mitochondrion]. N-acteylglutamate synthase (No2), encoded by ARG7.
- 2-oxobutanoate + H+ + pyruvate -> pmet_r_0016 in the mitochondrion. 2-aceto-2-hydroxybutanoate synthase (arm), encoded by (ILV6 and ILV2) or ILV2.
- pmet_r_0016 [mitochondrion] + 1.7253e-05 prot_A0A1G4MA37 [cytoplasm] + 1.7253e-05 prot_A0A1G4MF93 [cytoplasm] -> (S)-2-acetyl-2-hydroxybutanoate [mitochondrion] + CO2 [mitochondrion]. 2-aceto-2-hydroxybutanoate synthase (No1), encoded by ILV6 and ILV2.
- (S)-2-acetyl-2-hydroxybutanoate [mitochondrion] + H+ [mitochondrion] + NADPH [mitochondrion] + 0.00028345 prot_A0A1G4M849 [cytoplasm] -> (2R,3R)-2,3-dihydroxy-3-methylpentanoate [mitochondrion] + NADP(+) [mitochondrion]. ketol-acid reductoisomerase (2-aceto-2-hydroxybutanoate) (No1), encoded by ILV5.
- (2R,3R)-2,3-dihydroxy-3-methylpentanoate -> (S)-3-methyl-2-oxopentanoate + H2O in the mitochondrion. dihydroxy-acid dehydratase (2,3-dihydroxy-3-methylpentanoate) (EC 4.2.1.9), encoded by ILV3.
- pmet_r_0016 [mitochondrion] + 1.7253e-05 prot_A0A1G4MA37 [cytoplasm] -> (S)-2-acetyl-2-hydroxybutanoate [mitochondrion] + CO2 [mitochondrion]. 2-aceto-2-hydroxybutanoate synthase (No2), encoded by ILV2.
- H+ + 2 pyruvate -> pmet_r_0097 in the mitochondrion. acetolactate synthase (arm), encoded by (ILV6 and ILV2) or ILV2.
- 3.4507e-05 prot_A0A1G4MA37 [cytoplasm] + 3.4507e-05 prot_A0A1G4MF93 [cytoplasm] + pmet_r_0097 [mitochondrion] -> 2-acetyllactic acid [mitochondrion] + CO2 [mitochondrion]. acetolactate synthase (No1), encoded by ILV6 and ILV2.
- 2-acetyllactic acid [mitochondrion] + H+ [mitochondrion] + NADPH [mitochondrion] + 0.00028345 prot_A0A1G4M849 [cytoplasm] -> (R)-2,3-dihydroxy-3-methylbutanoate [mitochondrion] + NADP(+) [mitochondrion]. acetohydroxy acid isomeroreductase (No1), encoded by ILV5.
- (R)-2,3-dihydroxy-3-methylbutanoate -> 3-methyl-2-oxobutanoate + H2O in the mitochondrion. dihydroxy-acid dehydratase (2,3-dihydroxy-3-methylbutanoate) (EC 4.2.1.9), encoded by ILV3.
- 3.4507e-05 prot_A0A1G4MA37 [cytoplasm] + pmet_r_0097 [mitochondrion] -> 2-acetyllactic acid [mitochondrion] + CO2 [mitochondrion]. acetolactate synthase (No2), encoded by ILV2.
- 1-pyrroline-3-hydroxy-5-carboxylic acid + 2 H+ + NADPH + 4.0026e-07 prot_A0A1G4MIQ4 -> L-proline + NADP(+) in the cytoplasm. L-hydroxyproline reductase (NADP) (No1), encoded by PRO3.
- L-threonine [mitochondrion] + 9.6787e-07 prot_A0A1G4M7E8 [cytoplasm] -> 2-oxobutanoate [mitochondrion] + ammonium [mitochondrion]. L-threonine deaminase (No1), encoded by ILV1.
- 1-pyrroline-5-carboxylate + 2 H+ + NADPH + 4.0026e-07 prot_A0A1G4MIQ4 -> L-proline + NADP(+) in the cytoplasm. pyrroline-5-carboxylate reductase (No1), encoded by PRO3.
- raffinose [extracellular] + 8.6806e-06 prot_A0A1G4MBH4 [cytoplasm] -> D-fructose [extracellular] + melibiose [extracellular]. raffinose invertase (No1), encoded by HIS6.
- L-serine [mitochondrion] + THF [mitochondrion] + 1.8519e-05 prot_A0A1G4MFD8 [cytoplasm] -> 5,10-methylenetetrahydrofolate [mitochondrion] + H2O [mitochondrion] + L-glycine [mitochondrion]. glycine hydroxymethyltransferase (No1), encoded by SHM1.
- 5,10-methylenetetrahydrofolate [mitochondrion] + H2O [mitochondrion] + L-glycine [mitochondrion] + 1.7581e-05 prot_A0A1G4MFD8 [cytoplasm] -> L-serine [mitochondrion] + THF [mitochondrion]. glycine hydroxymethyltransferase (reversible) (No1), encoded by SHM1.

Genes: YER152C, ARO8, BNA3, LEU4, LEU9, BAT2, THR4, MET6, ARG5,6, ARG8, TRP4, TRP2, TRP3, ARG4, ARG1, HOM2, HIS1, ACO1, CIT1, CIT2, STR3, CYS3, STR2, MET17, ILV3, ERR2, ENO1, ENO2, ERR3, ERR1, PRO1, GLT1, PRO2, SHM2, HIS5, LYS21, LYS20, LYS12, HOM6, THR1, IDH1, IDH2, IDP2, IDP3, ALT1, GLY1, CHA1, YLL058W, YML082W, ARG3, TRP1, PRS1, PRS2, PRS3, PRS4, PRS5, SER2, PHA2, RKI1, LYS9, SHB17, HIS6, ILV6, ILV2, ARO3, LEU1, LYS4, BAT1, ARO1, LEU2, ILV5, CAR1, HOM3, AAT2, AAT1, ARO7, ARO2, CYS4, FBA1, GPM1, GLN1, SHM1, HIS4, HIS2, ACO2, HIS7, HIS3, PRO3, ILV1, SAM2, ARG2, ARG7, PFK1, SER33, PGK1, YOR283W, SER1, PYC2, PYK2, RPE1, LYS1, TAL1, TKL2, TPI1, TRP5, IDP1

Subsystem: Biosynthesis of amino acids